Malonyl-CoA biosynthesis in Paraburkholderia polaris

Class: Lipid metabolism. Proteins placed by automatic annotation (unreviewed entries).

Sub-pathway: malonyl-CoA from acetyl-CoA
Step 1 of 1: biotin carboxylase (EC 6.3.4.14). Genes: accC (HHL24_31320, A0A848IMB4)
  N(6)-biotinyl-L-lysyl-[protein] + hydrogencarbonate + ATP = N(6)-carboxybiotinyl-L-lysyl-[protein] + ADP + phosphate + H(+) [RHEA:13501]
Step 1 of 1: acetyl-CoA carboxytransferase (EC 2.1.3.15). Genes: accA (HHL24_03380, A0A848I3V7), accD (HHL24_20490, A0A848ILY8)
  N(6)-carboxybiotinyl-L-lysyl-[protein] + acetyl-CoA = N(6)-biotinyl-L-lysyl-[protein] + malonyl-CoA [RHEA:54728]
